A KEGG organism pathway
Organism: Mucilaginibacter jinjuensis (Prokaryotes > Bacteria > Bacteroidota > Mucilaginibacter)
Projected from a reference pathway through KEGG orthologs, so not all of it need apply to this organism.

[Reaction sequence 1]
(1) D-Glucose 1-phosphate => dTDP-glucose. dTTP + D-Glucose 1-phosphate <=> Diphosphate + dTDP-glucose (R02328, EC 2.7.7.24). Catalysed by glucose-1-phosphate thymidylyltransferase: rfbA (PQO05_07880).
(2) dTDP-glucose => dTDP-4-oxo-6-deoxy-D-glucose. dTDP-glucose <=> dTDP-4-oxo-6-deoxy-D-glucose + H2O (R06513, EC 4.2.1.46). Catalysed by dTDP-glucose 4,6-dehydratase: PQO05_07860, rfbB (PQO05_23385).
(3) dTDP-4-oxo-6-deoxy-D-glucose <=> dTDP-4-dehydro-beta-L-rhamnose (R06514, EC 5.1.3.13). Catalysed by dTDP-4-dehydrorhamnose 3,5-epimerase: rfbC (PQO05_03130), rfbC (PQO05_17900).
(4) dTDP-4-dehydro-beta-L-rhamnose => dTDP-L-rhamnose. dTDP-L-rhamnose + NADP+ <=> dTDP-4-dehydro-beta-L-rhamnose + NADPH + H+ (R02777, EC 1.1.1.133). Catalysed by dTDP-4-dehydrorhamnose reductase: rfbD (PQO05_07875), PQO05_17835.

Name of this pathway: Polyketide sugar unit biosynthesis - Mucilaginibacter jinjuensis
KEGG pathway mjj00523
Class: Metabolism > Metabolism of terpenoids and polyketides

[Modules complete in this genome]
- dTDP-L-Rha biosynthesis, Glc-1P => dTDP-L-Rha (M00793)
